Pathway: Carbapenem biosynthesis - Corynebacterium sp. SCR221107
KEGG pathway cors00332
Organism: Corynebacterium sp. SCR221107 (Prokaryotes > Bacteria > Actinomycetota > Corynebacterium)
The steps and any description are KEGG's general ones. This genome's genes are matched to them by orthology.
Class: Metabolism > Biosynthesis of other secondary metabolites

Reactions
* L-Glutamate => L-Glutamyl 5-phosphate. ATP + L-Glutamate <=> ADP + L-Glutamyl 5-phosphate (R00239, EC 2.7.2.11). Catalysed by glutamate 5-kinase: proB (PAB09_09845).
* L-Glutamyl 5-phosphate => L-Glutamate 5-semialdehyde. L-Glutamate 5-semialdehyde + Orthophosphate + NADP+ <=> L-Glutamyl 5-phosphate + NADPH + H+ (R03313, EC 1.2.1.41). Catalysed by glutamate-5-semialdehyde dehydrogenase: PAB09_09840.
